Butanoate metabolism - Micromonospora robiginosa
KEGG pathway mfeu00650
Organism: Micromonospora robiginosa (Prokaryotes > Bacteria > Actinomycetota > Micromonospora)
Derived from the reference map by orthology, which does not show that the pathway is active here.
Class: Metabolism > Carbohydrate metabolism

GABA (gamma-Aminobutyrate) shunt (module M00027, partly present)
Step 1: L-Glutamate => 4-Aminobutanoate. Reaction R00261. No gene is listed for this step.
Step 2: 4-Aminobutanoate <=> Succinate semialdehyde. 4-Aminobutanoate + 2-Oxoglutarate <=> Succinate semialdehyde + L-Glutamate (R01648, EC 2.6.1.19). Catalysed by 4-aminobutyrate aminotransferase: H1D33_26650; 4-aminobutyrate aminotransferase / (S)-3-amino-2-methylpropionate transaminase / 5-aminovalerate transaminase: gabT (H1D33_11515).
Step 3: Succinate semialdehyde => Succinate. Succinate semialdehyde + NAD+ + H2O <=> Succinate + NADH + H+ (R00713, EC 1.2.1.16). Catalysed by succinate-semialdehyde dehydrogenase / glutarate-semialdehyde dehydrogenase: H1D33_16930. Alternatively: Succinate semialdehyde + NADP+ + H2O <=> Succinate + NADPH + H+ (R00714, EC 1.2.1.16, 1.2.1.79). Catalysed by succinate-semialdehyde dehydrogenase / glutarate-semialdehyde dehydrogenase: H1D33_16930.

Ketone body biosynthesis, acetyl-CoA => acetoacetate/3-hydroxybutyrate/acetone (module M00088, partly present)
Step 1: Acetyl-CoA <=> Acetoacetyl-CoA. 2 Acetyl-CoA <=> CoA + Acetoacetyl-CoA (R00238, EC 2.3.1.9). Catalysed by acetyl-CoA C-acetyltransferase: H1D33_01015, H1D33_07795, H1D33_11170.
Step 2: Acetoacetyl-CoA + Acetyl-CoA => (S)-3-Hydroxy-3-methylglutaryl-CoA. Reaction R01978. No gene is listed for this step.
Step 3: (S)-3-Hydroxy-3-methylglutaryl-CoA => Acetoacetate + Acetyl-CoA. (S)-3-Hydroxy-3-methylglutaryl-CoA <=> Acetyl-CoA + Acetoacetate (R01360, EC 4.1.3.4). Catalysed by hydroxymethylglutaryl-CoA lyase: H1D33_07170, H1D33_25460.
Step 4: Acetoacetate <=> (R)-3-Hydroxybutanoate. (R)-3-Hydroxybutanoate + NAD+ <=> Acetoacetate + NADH + H+ (R01361, EC 1.1.1.30). Catalysed by 3-hydroxybutyrate dehydrogenase: H1D33_17495.
Step 5: From the product of step 3: Acetoacetate => Acetone. Reaction R01366. No gene is listed for this step.

Further reactions
Acetoacetate => Acetoacetyl-CoA. ATP + Acetoacetate + CoA <=> AMP + Diphosphate + Acetoacetyl-CoA (R01357, EC 6.2.1.16). Catalysed by acetoacetyl-CoA synthetase: H1D33_11340.
Propan-2-ol <=> Acetone. Propan-2-ol + NAD+ <=> Acetone + NADH + H+ (R10703, EC 1.1.1.-). Catalysed by alcohol dehydrogenase: H1D33_22570.
Succinate <=> Fumarate. Quinone + Succinate <=> Hydroquinone + Fumarate (R02164, EC 1.3.5.1). Catalysed by succinate dehydrogenase flavoprotein subunit: H1D33_02145, H1D33_16780; succinate dehydrogenase iron-sulfur subunit: H1D33_02150, H1D33_16775; succinate dehydrogenase cytochrome b subunit: H1D33_16785.
Pyruvate => (S)-2-Acetolactate. (S)-2-Acetolactate + CO2 <=> 2 Pyruvate (R00226, EC 2.2.1.6). Catalysed by acetolactate synthase I/II/III large subunit: H1D33_13285; acetolactate synthase I/III small subunit: ilvN (H1D33_13290).
Pyruvate => Acetyl-CoA. 2 Reduced ferredoxin + Acetyl-CoA + CO2 + 2 H+ <=> 2 Oxidized ferredoxin + Pyruvate + CoA (R01196, EC 1.2.7.11). Catalysed by 2-oxoglutarate/2-oxoacid ferredoxin oxidoreductase subunit alpha: H1D33_09920; 2-oxoglutarate/2-oxoacid ferredoxin oxidoreductase subunit beta: H1D33_09915.
Butanal => Butanoyl-CoA. Butanal + CoA + NAD+ <=> Butanoyl-CoA + NADH + H+ (R01172, EC 1.2.1.10). Catalysed by acetaldehyde dehydrogenase: H1D33_00390.
Crotonoyl-CoA <=> (S)-3-Hydroxybutanoyl-CoA. (S)-3-Hydroxybutanoyl-CoA <=> Crotonoyl-CoA + H2O (R03026, EC 4.2.1.17). Catalysed by enoyl-CoA hydratase: H1D33_13055, H1D33_25420.
(S)-3-Hydroxybutanoyl-CoA <=> Acetoacetyl-CoA. (S)-3-Hydroxybutanoyl-CoA + NADP+ <=> Acetoacetyl-CoA + NADPH + H+ (R01976, EC 1.1.1.157). Catalysed by 3-hydroxybutyryl-CoA dehydrogenase: H1D33_01065, H1D33_01120, H1D33_07925.
Crotonoyl-CoA => Butanoyl-CoA. Butanoyl-CoA + NADP+ <=> Crotonoyl-CoA + NADPH + H+ (R09738, EC 1.3.1.86). Catalysed by crotonyl-CoA reductase: ccrA (H1D33_01025).

Other genes on the map
H1D33_25090: alcohol dehydrogenase catalytic domain-containing protein [K28749; EC 1.1.1.389]
